Organism: Cucumis sativus
Source: MapMan bin assignment (MapMan store resource 536)

Genes assigned to this bin (1):
- csav3_2g032160

MapMan bin: Photosynthesis > photophosphorylation > ATP synthase complex > membrane CF0 subcomplex > subunit b_
Identifier: 1.1.9.1.3
Parent bin: Photosynthesis > photophosphorylation > ATP synthase complex > membrane CF0 subcomplex
